Tetrahydrofolate biosynthesis in Bos grunniens

Class: Cofactor biosynthesis. Proteins placed by automatic annotation (unreviewed entries).

Sub-pathway: 5,6,7,8-tetrahydrofolate from 7,8-dihydrofolate
Step 1 of 1: dihydrofolate reductase (EC 1.5.1.3). Genes: ENSBGRG00000001908.1 (A0A8B9W6A6)
  (6S)-5,6,7,8-tetrahydrofolate + NADP(+) = 7,8-dihydrofolate + NADPH + H(+) [RHEA:15009]
